Activation of the pre-replicative complex

Organism: Caenorhabditis elegans
Source: Reactome R-CEL-68962; GO: DNA replication initiation (GO:0006270)

Inferred computationally, by protein orthology, from the curated human pathway; names of forms and residue numbers follow that pathway's proteins.

Parent pathway: G1/S Transition; DNA Replication Pre-Initiation

PMID: 10970868, 11323433, 11779870, 7502077, 12169736, 9038340, 10801458, 11395502, 9765232, 9829972, 11459976, 10402192, 9353276

Steps in order:

(1) DNA polymerase epsilon binds at the origin
DNA polymerase epsilon + ARS => DNA polymerase epsilon:origin complex
Compartment: nucleoplasm
Where:
  DNA polymerase epsilon = complex of pole-2, pole-3, pole-1, pole-4
  DNA polymerase epsilon:origin complex = complex of DNA polymerase epsilon, ARS
PMID: 12045100
Followed by: step 2

(2) DNA polymerase alpha:primase binds at the origin
DNA polymerase epsilon:origin complex + DNA polymerase alpha:primase => DNA polymerase alpha:primase:DNA polymerase alpha:origin complex
Compartment: nucleoplasm
Where:
  DNA polymerase alpha:primase = complex of POLA1, div-1, PRIM1:PRIM2
  PRIM1:PRIM2 = complex of PRIM2 (pri-2), pri-1
  DNA polymerase alpha:primase:DNA polymerase alpha:origin complex = complex of DNA polymerase epsilon:origin complex, DNA polymerase alpha:primase
PMID: 10757793, 10882098, 11395402, 8253737, 12045100
Leads on, in another pathway, to: The primase component of DNA polymerase:primase synthesizes a 6-10 nucleotide RNA primer at the origin (in DNA replication initiation)

(3) Mcm10 associates with the pre-replicative complex, stabilizing Mcm2-7
mcm-10 + pre-replicative complex => MCM10:pre-replicative complex
Compartment: nucleoplasm
Where:
  pre-replicative complex = complex of CDT1:CDC6:ORC:origin complex, MCM2-7
  CDT1:CDC6:ORC:origin complex = complex of cdt-1, CDC6:ORC:origin complex
  CDC6:ORC:origin complex = complex of cdc-6, ORC:origin of replication
  ORC:origin of replication = complex of orc-5, Orc2 associated with MCM8, orc-4, Ghost homologue of ORC3, orc-1, Ghost homologue of p-T195-ORC6, Ghost homologue of origin of replication
  Orc2 associated with MCM8 = complex of orc-2, Ghost homologue of MCM8
  MCM2-7 = complex of MCM3:MCM5, MCM2:MCM4:MCM6:MCM7
  MCM3:MCM5 = complex of MCM5 (mcm-5), MCM3 (mcm-3)
  MCM2:MCM4:MCM6:MCM7 = complex of MCM4:MCM6:MCM7, MCM2 (mcm-2)
  MCM4:MCM6:MCM7 = complex of MCM7 (mcm-7), MCM6 (mcm-6), MCM4 (mcm-4)
  MCM10:pre-replicative complex = complex of mcm-10, pre-replicative complex
PMID: 11864598, 15494305, 15201046, 14766746, 11095689, 9154825, 10783164, 12604790, 11282021, 9745018
Followed by: step 4

(4) Cdt1 is displaced from the pre-replicative complex
MCM10:pre-replicative complex => MCM10:active pre-replicative complex + cdt-1
Compartment: nucleoplasm
Where:
  MCM10:active pre-replicative complex = complex of mcm-10, active pre-replicative complex
  active pre-replicative complex = complex of MCM2-7, CDC6:ORC:origin complex
PMID: 12045100

Members (21): C7IVS4, cdc-6, cdt-1, div-1, mcm-10, mcm-2, mcm-3, mcm-4, mcm-5, mcm-6, mcm-7, orc-1, orc-2, orc-4, orc-5, pole-1, pole-2, pole-3, pole-4, pri-1, pri-2